# Quorum sensing - Citricoccus sp. SGAir0253
KEGG pathway cig02024
Organism: Citricoccus sp. SGAir0253 (Prokaryotes > Bacteria > Actinomycetota > Citricoccus)
Derived from the reference map by orthology, which does not show that the pathway is active here.
Class: Cellular Processes > Cellular community - prokaryotes

Quorum sensing (QS) is a regulatory system that allows bacteria to share information about cell density and adjust gene expression accordingly. All QS bacteria produce and release chemical signal molecules called autoinducers (AIs) that increase in concentration as a function of cell density. The most commonly studied AIs belong to one of the following three categories: acylated homoserine lactones, also referred to as AI-1, used by Gram-negative bacteria; peptide signals, used by Gram-positive bacteria; and AI-2, used by both Gram-negative and Gram-positive bacteria. QS can be divided into at least 4 steps: production of AIs by the bacterial cell; release of AIs, either actively or passively, into the surrounding environment; recognition of AIs by specific receptors; and leading to changes in gene regulation once they exceed a threshold concentration. The processes controlled by QS include virulence, competence, conjugation, antibiotic production, motility, sporulation, and biofilm formation.

Genes:
- E7744_06190: 3-deoxy-7-phosphoheptulonate synthase class II [K01626; EC 2.5.1.54]
- E7744_02850: response regulator transcription factor [K07667]
- E7744_03500: amino acid-binding protein [K01999]
- E7744_10075: amino acid ABC transporter substrate-binding protein [K01999]
- E7744_03490: branched-chain amino acid ABC transporter permease [K01997]
- E7744_10060: branched-chain amino acid ABC transporter permease [K01997]
- E7744_03485: ABC transporter ATP-binding protein [K01996]
- E7744_03235: Crp/Fnr family transcriptional regulator [K10914]
- E7744_00485: ABC transporter permease [K02033]
- E7744_12650: ABC transporter permease [K02033]
- E7744_15010: ABC transporter permease [K02034]
- E7744_00490: ABC transporter permease [K02034]
- E7744_12640: ABC transporter ATP-binding protein [K02031]
- secG (E7744_07945): preprotein translocase subunit SecG [K03075]
- secY (E7744_04090): preprotein translocase subunit SecY [K03076]
- secA (E7744_05725): preprotein translocase subunit SecA [K03070; EC 7.4.2.8]
- ftsY (E7744_09335): signal recognition particle-docking protein FtsY [K03110]
- E7744_09320: signal recognition particle protein [K03106; EC 3.6.5.4]
